Pyrimidine synthesis in Ruminococcus gnavus ATCC 29149
Subsystem of AGORA2 Ruminococcus gnavus ATCC 29149, a genome-scale metabolic model of Ruminococcus gnavus ATCC 29149, version 2.01. It holds 22 reactions and 19 genes.

reaction | equation | compartment | EC | gene rule | PMID
CBPS: Carbamoyl-Phosphate Synthase (Glutamine-Hydrolysing) | 2 ATP + L-glutamine + H2O + Bicarbonate => 2 ADP + Carbamoyl phosphate + L-glutamate + 2 H+ + phosphate | cytosol | 6.3.5.5 | 411470.6.3141_1.peg or 411470.6.3142_4.peg | -
ASPCT: aspartate carbamoyltransferase | L-aspartate + Carbamoyl phosphate => N-Carbamoyl-L-aspartate + H+ + phosphate | cytosol | 2.1.3.2 | 411470.6.2484_5.peg | -
DHORTS: Dihydroorotase | (S)-dihydroorotate + H2O <=> N-Carbamoyl-L-aspartate + H+ | cytosol | 3.5.2.3 | 411470.6.2247_6.peg | -
CTPS2: CTP Synthase (Glutamine) | ATP + L-glutamine + H2O + UTP => ADP + CTP + L-glutamate + 2 H+ + phosphate | cytosol | 6.3.4.2 | 411470.6.2931_19.peg | -
DHORDi: (S)-Dihydroorotateoxygen oxidoreductase | (S)-dihydroorotate + O2 => Hydrogen peroxide + Orotate | cytosol | 1.3.3.1 | 411470.6.peg.2244 and 411470.6.peg.2245 | -
OROTPT: Orotidine-5-phosphate pyrophosphate phosphoribosyltransferase | Orotate + 5-Phospho-alpha-D-ribose 1-diphosphate => Orotidine 5-phosphate + Diphosphate | cytosol | 2.4.2.10 | 411470.6.2238_13.peg | -
OMPDC: Orotidine-5-Phosphate Decarboxylase | H+ + Orotidine 5-phosphate => CO2 + UMP | cytosol | 4.1.1.23 | 411470.6.2246_14.peg | -
URIK1: Uridine Kinase (ATP:Uridine) | ATP + Uridine => ADP + H+ + UMP | cytosol | 2.7.1.213, 2.7.1.48 | 411470.6.peg.1868 or 411470.6.peg.507 | -
URIK10: cytidine kinase (dCTP:Cytidine) | Cytidine + dCTP => CMP + dCDP + H+ | cytosol | 2.7.1.48 | 411470.6.peg.1868 | -
URIK11: cytidine kinase (dUTP:Cytidine) | Cytidine + dUTP => CMP + dUDP + H+ | cytosol | 2.7.1.48 | 411470.6.peg.1868 | -
URIK12: cytidine kinase (dATP:Cytidine) | Cytidine + dATP => CMP + dADP + H+ | cytosol | 2.7.1.48 | 411470.6.peg.1868 | -
URIK13: cytidine kinase (dGTP:Cytidine) | Cytidine + dGTP => CMP + dGDP + H+ | cytosol | 2.7.1.48 | 411470.6.peg.1868 | -
URIK14: cytidine kinase (dTTP:Cytidine) | Cytidine + dTTP => CMP + dTDP + H+ | cytosol | 2.7.1.48 | 411470.6.peg.1868 | -
URIK2: uridine kinase (GTP:Uridine) | GTP + Uridine => GDP + H+ + UMP | cytosol | 2.7.1.48 | 411470.6.peg.1868 or 411470.6.peg.507 | -
URIK3: uridine kinase (ITP:Uridine) | ITP(3-) + Uridine => H+ + IDP(3-) + UMP | cytosol | 2.7.1.48 | 411470.6.peg.1868 or 411470.6.peg.507 | -
URIK4: uridine kinase (UTP:Uridine) | Uridine + UTP => H+ + UDP + UMP | cytosol | 2.7.1.48 | 411470.6.peg.1868 | -
URIK5: uridine kinase (dCTP:Uridine) | dCTP + Uridine => dCDP + H+ + UMP | cytosol | 2.7.1.48 | 411470.6.peg.1868 | -
URIK6: uridine kinase (dUTP:Uridine) | dUTP + Uridine => dUDP + H+ + UMP | cytosol | 2.7.1.48 | 411470.6.peg.1868 | -
URIK7: uridine kinase (dATP:Uridine) | dATP + Uridine => dADP + H+ + UMP | cytosol | 2.7.1.48 | 411470.6.peg.1868 | -
URIK8: uridine kinase (dGTP:Uridine) | dGTP + Uridine => dGDP + H+ + UMP | cytosol | 2.7.1.48 | 411470.6.peg.1868 | -
URIK9: uridine kinase (dTTP:Uridine) | dTTP + Uridine => dTDP + H+ + UMP | cytosol | 2.7.1.48 | 411470.6.peg.1868 | -
YUMPS: yUMP synthetase | alpha-D-Ribose 5-phosphate + uracil <=> H2O + Pseudouridine 5-phosphate | cytosol | 4.2.1.70 | (411470.6.peg.1020 and 411470.6.peg.2645 and 411470.6.peg.3310) or (411470.6.peg.1670 and 411470.6.peg.2156 and 411470.6.peg.2161) or (411470.6.peg.2156 and 411470.6.peg.2161 and 411470.6.peg.2596) or (411470.6.peg.3310 and 411470.6.peg.681) | -

Genes: 411470.6.2484_5.peg, 411470.6.3141_1.peg, 411470.6.3142_4.peg, 411470.6.2931_19.peg, 411470.6.peg.2244, 411470.6.peg.2245, 411470.6.2247_6.peg, 411470.6.2246_14.peg, 411470.6.2238_13.peg, 411470.6.peg.1868, 411470.6.peg.507, 411470.6.peg.1020, 411470.6.peg.2645, 411470.6.peg.3310, 411470.6.peg.1670, 411470.6.peg.2156, 411470.6.peg.2161, 411470.6.peg.2596, 411470.6.peg.681